Glycogen metabolism in Propithecus coquereli

Class: Glycan biosynthesis. Proteins placed by automatic annotation (unreviewed entries).

Other members. Genes: ENSPCOG00000019881.1 (A0A2K6FQJ6), ENSPCOG00000021054.1 (A0A2K6FWI8), ENSPCOG00000023198.1 (A0A2K6G7N3)
